# Propanoate metabolism - Pseudomonas veronii
KEGG pathway pvr00640
Organism: Pseudomonas veronii (Prokaryotes > Bacteria > other Gammaproteobacteria > Pseudomonas)
The steps and any description are KEGG's general ones. This genome's genes are matched to them by orthology.
Class: Metabolism > Carbohydrate metabolism

[Methylcitrate cycle (module M00982, complete in this genome)]
1) Oxaloacetate + Propanoyl-CoA <=> 2-Methylcitrate. 2-Methylcitrate + CoA <=> Propanoyl-CoA + Oxaloacetate + H2O (R00931, EC 2.3.3.5). Catalysed by 2-methylcitrate synthase: PverR02_23540.
2) 2-Methylcitrate => 2-Methyl-trans-aconitate. 2-Methylcitrate <=> 2-Methyl-trans-aconitate + H2O (R11263, EC 4.2.1.117). Catalysed by 2-methylcitrate dehydratase (2-methyl-trans-aconitate forming): PverR02_23535.
3) 2-Methyl-trans-aconitate <=> (Z)-But-2-ene-1,2,3-tricarboxylate (R11264, EC 5.3.3.-). Catalysed by 2-methylaconitate isomerase: PverR02_23530.
- Alternative to steps 2-3: 2-Methylcitrate => (Z)-But-2-ene-1,2,3-tricarboxylate. 2-Methylcitrate <=> (Z)-But-2-ene-1,2,3-tricarboxylate + H2O (R04424, EC 4.2.1.79). Catalysed by 2-methylcitrate dehydratase: PverR02_23515.
4) (Z)-But-2-ene-1,2,3-tricarboxylate <=> (2S,3R)-3-Hydroxybutane-1,2,3-tricarboxylate. (2S,3R)-3-Hydroxybutane-1,2,3-tricarboxylate <=> (Z)-But-2-ene-1,2,3-tricarboxylate + H2O (R04425, EC 4.2.1.99). Catalysed by aconitate hydratase 2 / 2-methylisocitrate dehydratase: PverR02_17275.
5) (2S,3R)-3-Hydroxybutane-1,2,3-tricarboxylate <=> Succinate. (2S,3R)-3-Hydroxybutane-1,2,3-tricarboxylate <=> Pyruvate + Succinate (R00409, EC 4.1.3.30). Catalysed by methylisocitrate lyase: PverR02_23545.
6) Succinate => Fumarate. Quinone + Succinate <=> Hydroquinone + Fumarate (R02164, EC 1.3.5.1). Catalysed by succinate dehydrogenase flavoprotein subunit: PverR02_09275; succinate dehydrogenase iron-sulfur subunit: PverR02_09280; succinate dehydrogenase cytochrome b subunit: PverR02_09265; succinate dehydrogenase membrane anchor subunit: PverR02_09270.
7) Fumarate => (S)-Malate. (S)-Malate <=> Fumarate + H2O (R01082, EC 4.2.1.2). Catalysed by fumarate hydratase, class I: PverR02_25105; fumarate hydratase, class II: aspA (PverR02_04685), PverR02_21975.
8) (S)-Malate => Oxaloacetate. (S)-Malate + Quinone <=> Oxaloacetate + Hydroquinone (R00361, EC 1.1.5.4). Catalysed by malate dehydrogenase (quinone): PverR02_04840, PverR02_08350.

[Further reactions]
- Propanoyl-CoA <=> Propenoyl-CoA. Electron-transferring flavoprotein + Propanoyl-CoA <=> Reduced electron-transferring flavoprotein + Propenoyl-CoA (R04432, EC 1.3.8.1). Catalysed by butyryl-CoA dehydrogenase: PverR02_16030.
- Propanoyl-CoA <=> Propenoyl-CoA. Propanoyl-CoA + Oxygen <=> Propenoyl-CoA + Hydrogen peroxide (R12356, EC 1.3.3.6). Catalysed by acyl-CoA oxidase: PverR02_16000.
- Propenoyl-CoA <=> 3-Hydroxypropionyl-CoA. 3-Hydroxypropionyl-CoA <=> Propenoyl-CoA + H2O (R03045, EC 4.2.1.17). Catalysed by enoyl-CoA hydratase: PverR02_16025; 3-hydroxyacyl-CoA dehydrogenase / enoyl-CoA hydratase / 3-hydroxybutyryl-CoA epimerase: PverR02_23685; 3-hydroxyacyl-CoA dehydrogenase / enoyl-CoA hydratase / 3-hydroxybutyryl-CoA epimerase / enoyl-CoA isomerase: PverR02_07915.
- 3-Oxopropanoate => Acetyl-CoA. 3-Oxopropanoate + CoA + NAD+ <=> Acetyl-CoA + CO2 + NADH + H+ (R00705, EC 1.2.1.18, 1.2.1.27). Catalysed by malonate-semialdehyde dehydrogenase (acetylating) / methylmalonate-semialdehyde dehydrogenase: PverR02_12365, PverR02_26520, PverR02_03315.
- 3-Oxopropanoate => Acetyl-CoA. 3-Oxopropanoate + CoA + NADP+ <=> Acetyl-CoA + CO2 + NADPH + H+ (R00706, EC 1.2.1.18). Catalysed by malonate-semialdehyde dehydrogenase (acetylating) / methylmalonate-semialdehyde dehydrogenase: PverR02_12365, PverR02_26520, PverR02_03315.
- Propanoyl-CoA => (S)-Methylmalonyl-CoA. ATP + Propanoyl-CoA + HCO3- <=> ADP + Orthophosphate + (S)-Methylmalonyl-CoA (R01859, EC 6.4.1.3). Catalysed by acetyl-CoA/propionyl-CoA/long-chain acyl-CoA carboxylase, biotin carboxylase, biotin carboxyl carrier protein: PverR02_16525.
- Propanoyl-CoA <=> Propionyladenylate. Propionyladenylate + CoA <=> AMP + Propanoyl-CoA (R00926, EC 6.2.1.1). Catalysed by acetyl-CoA synthetase: PverR02_24265, PverR02_26725, PverR02_16045.
- Propionyladenylate <=> Propanoate. ATP + Propanoate <=> Diphosphate + Propionyladenylate (R01354, EC 6.2.1.1). Catalysed by acetyl-CoA synthetase: PverR02_24265, PverR02_26725, PverR02_16045.
- Propanoate <=> Propanoyl-CoA. ATP + Propanoate + CoA <=> ADP + Orthophosphate + Propanoyl-CoA (R00920, EC 6.2.1.13). Catalysed by acetate---CoA ligase (ADP-forming): PverR02_11650.
- Propanoyl phosphate <=> Propanoyl-CoA. Propanoyl-CoA + Orthophosphate <=> Propanoyl phosphate + CoA (R00921, EC 2.3.1.8). Catalysed by phosphate acetyltransferase: PverR02_04070.
- Thiamin diphosphate + 2-Oxobutanoate => 2-(alpha-Hydroxypropyl)thiamine diphosphate. 2-Oxobutanoate + Thiamin diphosphate <=> 2-(alpha-Hydroxypropyl)thiamine diphosphate + CO2 (R10996, EC 1.2.4.4). Catalysed by 2-oxoisovalerate dehydrogenase E1 component subunit alpha: PverR02_20265; 2-oxoisovalerate dehydrogenase E1 component subunit beta: PverR02_20270; 2-oxoisovalerate dehydrogenase E1 component: PverR02_27160.
- 2-(alpha-Hydroxypropyl)thiamine diphosphate + Enzyme N6-(lipoyl)lysine <=> Enzyme N6-(S-propyldihydrolipoyl)lysine + Thiamin diphosphate (R10997, EC 1.2.4.4). Catalysed by 2-oxoisovalerate dehydrogenase E1 component subunit alpha: PverR02_20265; 2-oxoisovalerate dehydrogenase E1 component subunit beta: PverR02_20270; 2-oxoisovalerate dehydrogenase E1 component: PverR02_27160.
- Enzyme N6-(S-propyldihydrolipoyl)lysine => Enzyme N6-(dihydrolipoyl)lysine + Propanoyl-CoA. Propanoyl-CoA + Enzyme N6-(dihydrolipoyl)lysine <=> CoA + Enzyme N6-(S-propyldihydrolipoyl)lysine (R10998, EC 2.3.1.168). Catalysed by 2-oxoisovalerate dehydrogenase E2 component (dihydrolipoyl transacylase): PverR02_20275.
- Enzyme N6-(dihydrolipoyl)lysine => Enzyme N6-(lipoyl)lysine. Enzyme N6-(dihydrolipoyl)lysine + NAD+ <=> Enzyme N6-(lipoyl)lysine + NADH + H+ (R07618, EC 1.8.1.4). Catalysed by dihydrolipoyl dehydrogenase: PverR02_14470, PverR02_20280, PverR02_09295, PverR02_27145.
- Propanoate <=> Propanoyl phosphate. ATP + Propanoate <=> ADP + Propanoyl phosphate (R01353, EC 2.7.2.1). Catalysed by acetate kinase: PverR02_15290.
- 3-Oxopropanoate <=> beta-Alanine. L-Alanine + 3-Oxopropanoate <=> Pyruvate + beta-Alanine (R00907, EC 2.6.1.18). Catalysed by beta-alanine--pyruvate transaminase: PverR02_12270, PverR02_03310.
- beta-Alanine <=> 3-Oxopropanoate. beta-Alanine + 2-Oxoglutarate <=> 3-Oxopropanoate + L-Glutamate (R00908, EC 2.6.1.19). Catalysed by 4-aminobutyrate aminotransferase / (S)-3-amino-2-methylpropionate transaminase / 5-aminovalerate transaminase: PverR02_09950, PverR02_05870.
- Acetyl-CoA => Malonyl-CoA. ATP + Acetyl-CoA + HCO3- <=> ADP + Orthophosphate + Malonyl-CoA (R00742, EC 6.4.1.2). Catalysed by acetyl-CoA carboxylase, biotin carboxylase subunit: PverR02_03105; acetyl-CoA carboxylase carboxyl transferase subunit alpha: PverR02_06660; acetyl-CoA carboxylase carboxyl transferase subunit beta: PverR02_21505; acetyl-CoA carboxylase biotin carboxyl carrier protein: PverR02_03110; acetyl-CoA/propionyl-CoA/long-chain acyl-CoA carboxylase, biotin carboxylase, biotin carboxyl carrier protein: PverR02_16525.
- (S)-Methylmalonate semialdehyde => Propanoyl-CoA. (S)-Methylmalonate semialdehyde + CoA + NAD+ <=> Propanoyl-CoA + CO2 + NADH + H+ (R00935, EC 1.2.1.27). Catalysed by malonate-semialdehyde dehydrogenase (acetylating) / methylmalonate-semialdehyde dehydrogenase: PverR02_12365, PverR02_26520, PverR02_03315.
- Succinate <=> Succinyl-CoA. ATP + Succinate + CoA <=> ADP + Orthophosphate + Succinyl-CoA (R00405, EC 6.2.1.5). Catalysed by succinyl-CoA synthetase alpha subunit: PverR02_09305; succinyl-CoA synthetase beta subunit: PverR02_09300.

[Modules complete in this genome]
- Methylcitrate cycle (M00982)
